Ether lipid biosynthesis in Capra hircus

Class: Glycerolipid metabolism. Proteins placed by automatic annotation (unreviewed entries).

Member: alkylglycerone-phosphate synthase (EC 2.5.1.26). Genes: AGPS (A0A452EPR2)
  a long chain fatty alcohol + a 1-acylglycerone 3-phosphate = a 1-O-alkylglycerone 3-phosphate + a long-chain fatty acid + H(+) [RHEA:36171]
  1-hexadecanoylglycerone 3-phosphate + a long-chain fatty acid = a 1-acylglycerone 3-phosphate + hexadecanoate [RHEA:40727]
  1-hexadecanoylglycerone 3-phosphate + hexadecan-1-ol = 1-O-hexadecylglycerone 3-phosphate + hexadecanoate + H(+) [RHEA:40659]
